Protein modification > methylation > type-II arginine N-methyltransferase (PRMT7)
Aegilops tauschii, MapMan bin assignment (PLAZA 5.0)

Identifier: 18.10.3
Parent bin: Protein modification > methylation

Genes assigned to this bin (1):
- AET7Gv20023600
